Thiamine diphosphate biosynthesis in Colletotrichum trifolii

Class: Cofactor biosynthesis. Proteins placed by automatic annotation (unreviewed entries).

Sub-pathway: thiamine diphosphate from thiamine
Step 1 of 1: thiamine diphosphokinase (EC 2.7.6.2). Genes: TPK1 (CTRI78_v007942, A0A4R8R0Q7)
  thiamine + ATP = thiamine diphosphate + AMP + H(+) [RHEA:11576]

Sub-pathway: thiamine phosphate from 4-amino-2-methyl-5-diphosphomethylpyrimidine and 4-methyl-5-(2-phosphoethyl)-thiazole
Step 1 of 1: thiamine phosphate synthase (EC 2.5.1.3); hydroxyethylthiazole kinase (EC 2.7.1.50). Genes: thi4 (CTRI78_v000715, A0A4R8RRC5)
  4-methyl-5-(2-phosphooxyethyl)-thiazole + 4-amino-2-methyl-5-(diphosphooxymethyl)pyrimidine + H(+) = thiamine phosphate + diphosphate [RHEA:22328]
  2-(2-carboxy-4-methylthiazol-5-yl)ethyl phosphate + 4-amino-2-methyl-5-(diphosphooxymethyl)pyrimidine + 2 H(+) = thiamine phosphate + CO2 + diphosphate [RHEA:47848]
  2-[(2R,5Z)-2-carboxy-4-methylthiazol-5(2H)-ylidene]ethyl phosphate + 4-amino-2-methyl-5-(diphosphooxymethyl)pyrimidine + 2 H(+) = thiamine phosphate + CO2 + diphosphate [RHEA:47844]
  5-(2-hydroxyethyl)-4-methylthiazole + ATP = 4-methyl-5-(2-phosphooxyethyl)-thiazole + ADP + H(+) [RHEA:24212]

Not placed at a step:
Member. Genes: nmt1 (CTRI78_v010235, A0A4R8QTE0)
  N(6)-(pyridoxal phosphate)-L-lysyl-[4-amino-5-hydroxymethyl-2-methylpyrimidine phosphate synthase] + L-histidyl-[4-amino-5-hydroxymethyl-2-methylpyrimidine phosphate synthase] + 2 Fe(3+) + 4 H2O = L-lysyl-[4-amino-5-hydroxymethyl-2-methylpyrimidine phosphate synthase] + (2S)-2-amino-5-hydroxy-4-oxopentanoyl-[4-amino-5-hydroxymethyl-2-methylpyrimidine phosphate synthase] + 4-amino-2-methyl-5-(phosphooxymethyl)pyrimidine + 3-oxopropanoate + 2 Fe(2+) + 2 H(+) [RHEA:65756]
